Pathway: Bacterial chemotaxis - Paenibacillus taichungensis
KEGG pathway ptac02030
Organism: Paenibacillus taichungensis (Prokaryotes > Bacteria > Bacilli > Paenibacillus)
Projected from a reference pathway through KEGG orthologs, so not all of it need apply to this organism.
Only part of this genome's gene assignments is listed here.
Class: Cellular Processes > Cell motility

Chemotaxis is the process by which cells sense chemical gradients in their environment and then move towards more favorable conditions. In chemotaxis, events at the receptors control autophosphorylation of the CheA histidine kinase, and the phosphohistidine is the substrate for the response regulator CheY, which catalyzes the transfer of the phosphoryl group to a conserved aspartate. The resulting CheY-P can interact with the switch mechanism in the motor. This interaction causes a change in behavior, such as in direction or speed of rotation of flagella.

## Interactions and regulation (reference wiring, genes placed by orthology)
ACJYJG_02730 [mcp] activates ACJYJG_15705 [cheA].
D-Ribose activates rbsB.

## Genes
fliM (ACJYJG_11660): flagellar motor switch protein FliM [K02416]
ACJYJG_02730: methyl-accepting chemotaxis protein [K03406]
ACJYJG_15705: CHASE3 domain-containing protein [K03407; EC 2.7.13.3]
rbsB (ACJYJG_18570): ribose transport system substrate-binding protein [K10439]
